Organism: Immundisolibacter cernigliae TR3.2, genome GCF_001697225.1 (Gammaproteobacteria); 10 of 11 orthologous groups of one pathway present.

- IlvA, Threonine deaminase (COG1171; EC 4.3.1.19): PG2T_RS05580 (WP_068803302.1, 501 aa)
  L-threonine = 2-oxobutanoate + NH4(+)
- IlvB, Acetolactate synthase large subunit (COG0028; EC 2.2.1.6): PG2T_RS05960 (WP_075968145.1, 649 aa), PG2T_RS10955 (WP_068805238.1, 574 aa), PG2T_RS13075 (WP_068806369.1, 587 aa), PG2T_RS15185 (WP_068807416.1, 576 aa)
  2 pyruvate + H(+) = (2S)-2-acetolactate + CO2
- IlvH, Acetolactate synthase small subunit (COG0440; EC 2.2.1.6): PG2T_RS15180 (WP_068807413.1, 164 aa)
  2 pyruvate + H(+) = (2S)-2-acetolactate + CO2
- IlvC, Ketol-acid reductoisomerase (COG0059; EC 1.1.1.86): PG2T_RS15175 (WP_068807410.1, 338 aa)
  (1) (2R)-2,3-dihydroxy-3-methylbutanoate + NADP(+) = (2S)-2-acetolactate + NADPH + H(+). (2) (2R,3R)-2,3-dihydroxy-3-methylpentanoate + NADP(+) = (S)-2-ethyl-2-hydroxy-3-oxobutanoate + NADPH + H(+)
- IlvD, Dihydroxyacid dehydratase (COG0129; EC 4.2.1.9): PG2T_RS02750 (WP_068802719.1, 611 aa), PG2T_RS14365 (WP_068807016.1, 622 aa)
  (2R)-2,3-dihydroxy-3-methylbutanoate = 3-methyl-2-oxobutanoate + H2O
- LeuA, Isopropylmalate synthase (COG0119; EC 2.3.3.13): PG2T_RS00440 (WP_068802329.1, 377 aa), PG2T_RS04475 (WP_075968140.1, 512 aa), PG2T_RS05530 (WP_202816437.1, 541 aa), PG2T_RS09655 (WP_068804592.1, 349 aa), PG2T_RS12240 (WP_269465824.1, 306 aa)
  3-methyl-2-oxobutanoate + acetyl-CoA + H2O = (2S)-2-isopropylmalate + CoA + H(+)
- LeuC, 3-isopropylmalate dehydratase large subunit (COG0065; EC 4.2.1.33): PG2T_RS09305 (WP_068804475.1, 467 aa)
  (2R,3S)-3-isopropylmalate = (2S)-2-isopropylmalate
- LeuD, 3-isopropylmalate dehydratase small subunit (COG0066; EC 4.2.1.33): PG2T_RS09295 (WP_068804472.1, 219 aa)
  (2R,3S)-3-isopropylmalate = (2S)-2-isopropylmalate
- IlvE, Branched-chain amino acid aminotransferase (COG0115; EC 2.6.1.42): PG2T_RS10415 (WP_202816313.1, 291 aa), PG2T_RS13335 (WP_068806501.1, 307 aa), PG2T_RS13725 (WP_083214949.1, 562 aa)
  L-leucine + 2-oxoglutarate = 4-methyl-2-oxopentanoate + L-glutamate
- AspB, Alanine aminotransferase (COG0436; EC 2.6.1.2): PG2T_RS02605 (WP_068802692.1, 394 aa), PG2T_RS05865 (WP_068803393.1, 401 aa), PG2T_RS08920 (WP_068804344.1, 388 aa), PG2T_RS13900 (WP_068806785.1, 396 aa)
  L-alanine + 2-oxoglutarate = pyruvate + L-glutamate
Not found in this genome: TyrB (COG1448)

Pathway or system: Isoleucine, leucine, valine biosynthesis.
